Vitamin B6 metabolism - Moritella yayanosii
KEGG pathway mya00750
Organism: Moritella yayanosii (Prokaryotes > Bacteria > other Gammaproteobacteria > Moritella)
The steps and any description are KEGG's general ones. This genome's genes are matched to them by orthology.
Class: Metabolism > Metabolism of cofactors and vitamins

[Pyridoxal phosphate biosynthesis, erythrose-4P => pyridoxal-P (module M00124, complete in this genome)]
1. D-Erythrose 4-phosphate <=> 4-Phospho-D-erythronate. D-Erythrose 4-phosphate + NAD+ + H2O <=> 4-Phospho-D-erythronate + NADH + H+ (R01825, EC 1.2.1.72). Catalysed by D-erythrose 4-phosphate dehydrogenase: epd (MORIYA_2090).
2. 4-Phospho-D-erythronate <=> 2-Oxo-3-hydroxy-4-phosphobutanoate. 4-Phospho-D-erythronate + NAD+ <=> 2-Oxo-3-hydroxy-4-phosphobutanoate + NADH + H+ (R04210, EC 1.1.1.290). Catalysed by erythronate-4-phosphate dehydrogenase: pdxB (MORIYA_0114).
3. 2-Oxo-3-hydroxy-4-phosphobutanoate <=> O-Phospho-4-hydroxy-L-threonine. O-Phospho-4-hydroxy-L-threonine + 2-Oxoglutarate <=> 2-Oxo-3-hydroxy-4-phosphobutanoate + L-Glutamate (R05085, EC 2.6.1.52). Catalysed by phosphoserine aminotransferase: serC (MORIYA_0381), serC (MORIYA_2856).
4. O-Phospho-4-hydroxy-L-threonine => 2-Amino-3-oxo-4-phosphonooxybutyrate. O-Phospho-4-hydroxy-L-threonine + NAD+ <=> 2-Amino-3-oxo-4-phosphonooxybutyrate + NADH + H+ (R05681, EC 1.1.1.262). Catalysed by 4-hydroxythreonine-4-phosphate dehydrogenase: pdxA (MORIYA_3619).
5. 2-Amino-3-oxo-4-phosphonooxybutyrate => 3-Amino-2-oxopropyl phosphate. 2-Amino-3-oxo-4-phosphonooxybutyrate <=> 3-Amino-2-oxopropyl phosphate + CO2 (R07406, EC 1.1.1.262). Catalysed by 4-hydroxythreonine-4-phosphate dehydrogenase: pdxA.
6. 3-Amino-2-oxopropyl phosphate => Pyridoxine phosphate. 3-Amino-2-oxopropyl phosphate + 1-Deoxy-D-xylulose 5-phosphate <=> Pyridoxine phosphate + Orthophosphate + 2 H2O (R05838, EC 2.6.99.2). Catalysed by pyridoxine 5-phosphate synthase: pdxJ (MORIYA_2537).
7. Pyridoxine phosphate => Pyridoxal phosphate. Pyridoxine phosphate + Oxygen <=> Hydrogen peroxide + Pyridoxal phosphate (R00278, EC 1.4.3.5). Catalysed by pyridoxamine 5'-phosphate oxidase: pdxH (MORIYA_4073).

[Further reactions]
* O-Phospho-4-hydroxy-L-threonine => 4-Hydroxy-L-threonine. O-Phospho-4-hydroxy-L-threonine + H2O <=> 4-Hydroxy-L-threonine + Orthophosphate (R05086, EC 4.2.3.1). Catalysed by threonine synthase: thrC (MORIYA_2100).
* Pyridoxal phosphate => Pyridoxal. Pyridoxal phosphate + H2O <=> Pyridoxal + Orthophosphate (R00173, EC 3.1.3.74). Catalysed by sugar-phosphatase / pyridoxal phosphatase: yigL (MORIYA_2852).
* Pyridoxine <=> Pyridoxal. Pyridoxine + Oxygen <=> Pyridoxal + Hydrogen peroxide (R01711, EC 1.4.3.5). Catalysed by pyridoxamine 5'-phosphate oxidase: pdxH.
* Pyridoxine phosphate => Pyridoxine. Pyridoxine + Orthophosphate <=> Pyridoxine phosphate + H2O (R01911, EC 3.1.3.74). Catalysed by sugar-phosphatase / pyridoxal phosphatase: yigL.
* Pyridoxamine phosphate => Pyridoxal phosphate. Pyridoxamine phosphate + H2O + Oxygen <=> Pyridoxal phosphate + Ammonia + Hydrogen peroxide (R00277, EC 1.4.3.5). Catalysed by pyridoxamine 5'-phosphate oxidase: pdxH.
* Pyridoxamine <=> Pyridoxal. Pyridoxamine + H2O + Oxygen <=> Pyridoxal + Ammonia + Hydrogen peroxide (R01710, EC 1.4.3.5). Catalysed by pyridoxamine 5'-phosphate oxidase: pdxH.

[Compounds on the reference map, across all species]
Pyridoxal phosphate; L-Glutamine; D-Ribose 5-phosphate; D-Glyceraldehyde 3-phosphate; Succinate semialdehyde; Pyridoxal; Glycolaldehyde; D-Erythrose 4-phosphate; Pyridoxine; Pyridoxamine; Pyridoxine phosphate; Pyridoxamine phosphate; 4-Pyridoxate; 4-Pyridoxolactone; 2-(Acetamidomethylene)succinate; 3-Hydroxy-2-methylpyridine-5-carboxylate; 4-Phospho-D-erythronate; 2-(Hydroxymethyl)-4-oxobutanoate; 3-Hydroxy-2-methylpyridine-4,5-dicarboxylate; 2-(Hydroxymethyl)-3-(acetamidomethylene)succinate; 3-Hydroxy-4-hydroxymethyl-2-methylpyridine-5-carboxylate; 2-Methyl-3-hydroxy-5-formylpyridine-4-carboxylate; Isopyridoxal; 5-Pyridoxolactone; 2-Oxo-3-hydroxy-4-phosphobutanoate; O-Phospho-4-hydroxy-L-threonine; 4-Hydroxy-L-threonine; 2-Amino-3-oxo-4-phosphonooxybutyrate; 3-Amino-2-oxopropyl phosphate

[Modules complete in this genome]
* Pyridoxal phosphate biosynthesis, erythrose-4P => pyridoxal-P (M00124)

[Related pathways]
* Glycolysis / Gluconeogenesis; Pentose phosphate pathway; Glyoxylate and dicarboxylate metabolism; Butanoate metabolism; Thiamine metabolism
